DTDP-L-rhamnose biosynthesis in Bacteroides thetaiotaomicron VPI-5482

Class: Carbohydrate biosynthesis. Proteins placed by automatic annotation (unreviewed entries).

Member: dTDP-4-dehydrorhamnose 3,5-epimerase (EC 5.1.3.13). Genes: BT_1338 (Q8A836), BT_0828 (Q8A9I7), BT_0464 (Q8AAK0)
  dTDP-4-dehydro-6-deoxy-alpha-D-glucose = dTDP-4-dehydro-beta-L-rhamnose [RHEA:16969]
Member: dTDP-4-dehydrorhamnose reductase (EC 1.1.1.133). Genes: BT_1730 (Q8A6Z5), BT_0725 (Q8A9U0), BT_0465 (Q8AAJ9)
  dTDP-beta-L-rhamnose + NADP(+) = dTDP-4-dehydro-beta-L-rhamnose + NADPH + H(+) [RHEA:21796]
